Organism: Oryza sativa Japonica Group
Source: MapMan bin assignment (MapMan store resource 541)

Genes assigned to this bin (1):
- LOC4343952 (multifunctional methyltransferase subunit TRM112 homolog A)

MapMan bin: RNA processing > RNA modification > tRNA maturation > tRNA methylation > TRM11-TRM112 tRNA guanine-methyltransferase complex > component TRM112
Identifier: 16.2.4.12.5.2
Parent bin: RNA processing > RNA modification > tRNA maturation > tRNA methylation > TRM11-TRM112 tRNA guanine-methyltransferase complex
